One subsystem of EMBL GEMs Micromonospora peucetia DSM 43363, a genome-scale metabolic model of Micromonospora peucetia DSM 43363: 61 reactions and 3 genes.
The model file names no subsystems; reactions are grouped by the subsystem or pathway that their identifiers have in BiGG, VMH, KEGG or MetaCyc, so a group may be only a fragment of its pathway.

1. 23cAMP transport via diffusion (extracellular to periplasm)
   2',3'-Cyclic AMP [extracellular space] <=> 2',3'-Cyclic AMP [periplasm]

2. 23cCMP transport via diffusion (extracellular to periplasm)
   2',3'-Cyclic CMP [extracellular space] <=> 2',3'-Cyclic CMP [periplasm]

3. 23cGMP transport via diffusion (extracellular to periplasm)
   2',3'-Cyclic GMP [extracellular space] <=> 2',3'-Cyclic GMP [periplasm]

4. 23cUMP transport via diffusion (extracellular to periplasm)
   2',3'-Cyclic UMP [extracellular space] <=> 2',3'-Cyclic UMP [periplasm]

5. 3 hydroxyphenylacetic acid transport via diffusion extracellular to periplasm
   3 Hydroxyphenylacetic acid [extracellular space] <=> 3 Hydroxyphenylacetic acid [periplasm]
   Genes: WP_091634959.1 or WP_091636357.1

6. 3 Phospho D glycerate transport via diffusion extracellular to periplasm
   3-Phospho-D-glycerate [extracellular space] <=> 3-Phospho-D-glycerate [periplasm]
   Genes: WP_091636357.1

7. Aminoimidazole riboside transport via diffusion extracellular to periplasm
   Aminoimidazole-riboside [extracellular space] <=> Aminoimidazole-riboside [periplasm]
   Genes: WP_091636357.1

8. D-alanyl-D-alanine (DalaDala) transport via diffusion (extracellular to periplasm)
   D-Alanyl-D-alanine [extracellular space] <=> D-Alanyl-D-alanine [periplasm]

9. AMP transport via diffusion (extracellular to periplasm)
   AMP [extracellular space] <=> AMP [periplasm]

10. GlcNAc-anhMurNAc transport via diffusion (extracellular to periplasm)
   N-Acetyl-D-glucosamine(anhydrous)N-Acetylmuramic acid [extracellular space] <=> N-Acetyl-D-glucosamine(anhydrous)N-Acetylmuramic acid [periplasm]

11. Arsenite transport via diffusion (extracellular to periplasm)
   Arsenite [extracellular space] <=> Arsenite [periplasm]

12. L-aspartate transport via diffusion (extracellular to periplasm)
   L-Aspartate [extracellular space] <=> L-Aspartate [periplasm]

13. Butanesulfonate transport via diffusion (extracellular to periplasm)
   Butanesulfonate [extracellular space] <=> Butanesulfonate [periplasm]

14. Calcium (Ca+2) transport via diffusion (extracellular to periplasm), EC 3.6.3.8
   Calcium [extracellular space] <=> Calcium [periplasm]

15. Cadmium (Cd+2) transport via diffusion (extracellular to periplasm)
   Cadmium [extracellular space] <=> Cadmium [periplasm]

16. L-Cysteinylglycine transport via diffusion (extracellular to periplasm)
   Cys-Gly [extracellular space] <=> Cys-Gly [periplasm]

17. Cellobiose transport transport via diffusion extracellular to periplasm
   Cellobiose [extracellular space] <=> Cellobiose [periplasm]
   Genes: WP_091634959.1 or WP_091636357.1

18. Cellobiose transport via permease
   Cellobiose [periplasm] => Cellobiose [cytosol]

19. CMP transport via diffusion (extracellular to periplasm)
   CMP [extracellular space] <=> CMP [periplasm]

20. Cytidine transport via diffusion (extracellular to periplasm)
   Cytidine [extracellular space] <=> Cytidine [periplasm]

21. DAMP transport via diffusion (extracellular to periplasm)
   DAMP [extracellular space] <=> DAMP [periplasm]

22. D-arabinose transport via diffusion (extracellular to periplasm)
   D Arabinose [extracellular space] <=> D Arabinose [periplasm]
   Genes: WP_091634959.1 or WP_091636357.1

23. Decanoate transport via diffusion (extracellular to periplasm)
   Decanoate (n-C10:0) [extracellular space] <=> Decanoate (n-C10:0) [periplasm]

24. DCMP transport via diffusion (extracellular to periplasm)
   DCMP [extracellular space] <=> DCMP [periplasm]

25. DGMP transport via diffusion (extracellular to periplasm)
   DGMP [extracellular space] <=> DGMP [periplasm]

26. Deoxyguanosine transport via diffusion (extracellular to periplasm)
   Deoxyguanosine [extracellular space] <=> Deoxyguanosine [periplasm]

27. DTMP transport via diffusion (extracellular to periplasm)
   DTMP [extracellular space] <=> DTMP [periplasm]

28. Ethanesulfonate transport via diffusion (extracellular to periplasm)
   Ethanesulfonate [extracellular space] <=> Ethanesulfonate [periplasm]

29. Glycero-3-phosphoethanolamine transport via diffusion (extracellular to periplasm)
   Sn-Glycero-3-phosphoethanolamine [extracellular space] <=> Sn-Glycero-3-phosphoethanolamine [periplasm]

30. L-glutamine transport via diffusion (extracellular to periplasm)
   L-Glutamine [extracellular space] <=> L-Glutamine [periplasm]

31. GMP transport via diffusion (extracellular to periplasm)
   GMP [extracellular space] <=> GMP [periplasm]

32. Guanosine transport via diffusion (extracellular to periplasm)
   Guanosine [extracellular space] <=> Guanosine [periplasm]

33. H2O transport via diffusion (extracellular to periplasm)
   H2O [extracellular space] <=> H2O [periplasm]
   Genes: none (spontaneous)

34. L-histidine transport via diffusion (extracellular to periplasm)
   L-Histidine [extracellular space] <=> L-Histidine [periplasm]

35. L-isoleucine transport via diffusion (extracellular to periplasm)
   L-Isoleucine [extracellular space] <=> L-Isoleucine [periplasm]

36. IMP transport via diffusion (extracellular to periplasm)
   IMP [extracellular space] <=> IMP [periplasm]

37. Inositol transport via diffusion (extracellular to periplasm)
   Myo-Inositol [extracellular space] <=> Myo-Inositol [periplasm]

38. Isethionate transport via diffusion (extracellular to periplasm)
   Isethionic acid [extracellular space] <=> Isethionic acid [periplasm]

39. L-leucine transport via diffusion (extracellular to periplasm)
   L-Leucine [extracellular space] <=> L-Leucine [periplasm]

40. Magnesium (Mg+2) transport via diffusion (extracellular to periplasm)
   Magnesium [extracellular space] <=> Magnesium [periplasm]

41. Methanesulfonate transport via diffusion (extracellular to periplasm)
   Methanesulfonate [extracellular space] <=> Methanesulfonate [periplasm]

42. Ammonia transport via diffusion (extracellular to periplasm)
   Ammonium [extracellular space] <=> Ammonium [periplasm]
   Genes: none (spontaneous)

43. Oxaloacetate transport via diffusion extracellular to periplasm, EC 5.3.2.2
   Oxaloacetate [extracellular space] <=> Oxaloacetate [periplasm]
   Genes: WP_091636357.1

44. Octanoate transport via diffusion (extracellular to periplasm)
   Octanoate (n-C8:0) [extracellular space] <=> Octanoate (n-C8:0) [periplasm]

45. Propionate transport via diffusion
   Propionate (n-C3:0) [extracellular space] <=> Propionate (n-C3:0) [periplasm]

46. L-Prolinylglycine transport via diffusion (extracellular to periplasm)
   L-Prolinylglycine [extracellular space] <=> L-Prolinylglycine [periplasm]

47. Putrescine transport via diffusion (extracellular to periplasm)
   Putrescine [extracellular space] <=> Putrescine [periplasm]

48. Raffinose transport transport via diffusion extracellular to periplasm
   Raffinose [extracellular space] <=> Raffinose [periplasm]
   Genes: WP_091634959.1 or WP_091636357.1

49. Ribose transport via diffusion (extracellular to periplasm)
   D-Ribose [extracellular space] <=> D-Ribose [periplasm]

50. Sulfate transport via diffusion (extracellular to periplasm)
   Sulfate [extracellular space] <=> Sulfate [periplasm]

51. Spermidine transport via diffusion (extracellular to periplasm)
   Spermidine [extracellular space] <=> Spermidine [periplasm]

52. Sulfoaceate transport via diffusion (extracellular to periplasm)
   Sulfoacetate [extracellular space] <=> Sulfoacetate [periplasm]

53. D-tartrate transport via diffusion (extracellular to periplasm)
   D-tartrate [extracellular space] <=> D-tartrate [periplasm]

54. Taurine transport via diffusion (extracellular to periplasm)
   Taurine [extracellular space] <=> Taurine [periplasm]

55. Tetrathionate transport via diffusion extracellular to periplasm
   Tetrathionate [extracellular space] <=> Tetrathionate [periplasm]
   Genes: WP_091636357.1

56. Thiosulfate transport via diffusion (extracellular to periplasm)
   Thiosulfate [extracellular space] <=> Thiosulfate [periplasm]

57. UMP transport via diffusion (extracellular to periplasm)
   UMP [extracellular space] <=> UMP [periplasm]

58. Uracil transport via diffusion (extracellular to periplasm)
   Uracil [extracellular space] <=> Uracil [periplasm]

59. Urea transport via diffusion (extracellular to periplasm)
   Urea [extracellular space] <=> Urea [periplasm]
   Genes: WP_091631155.1

60. XMP transport via diffusion (extracellular to periplasm)
   Xanthosine 5'-phosphate [extracellular space] <=> Xanthosine 5'-phosphate [periplasm]

61. Xanthosine transport via diffusion (extracellular to periplasm)
   Xanthosine [extracellular space] <=> Xanthosine [periplasm]

Subsystem: Transport, Outer Membrane Porin